Pyridoxal phosphate biosynthesis in Olivibacter SDN3

Genome GCF_014334135.1 (Bacteroidota); 5 of 8 orthologous groups present.

- PdxB, 4-phosphoerythronate dehydrogenase (COG1052; EC 1.1.1.290): H8S90_RS00830 (WP_187340773.1, 330 aa), H8S90_RS16295 (WP_187338909.1, 325 aa), H8S90_RS18155 (WP_187339262.1, 141 aa)
- dxs, Deoxyxylulose-5-phosphate synthase (COG1154; EC 2.2.1.7): H8S90_RS04645 (WP_187341419.1, 642 aa)
- pdxA, 4-hydroxy-L-threonine phosphate dehydrogenase PdxA (COG1995; EC 1.1.1.262): H8S90_RS00035 (WP_187340624.1, 351 aa), H8S90_RS16545 (WP_187338967.1, 344 aa)
- pdxJ, Pyridoxine 5'-phosphate synthase PdxJ (COG0854; EC 2.6.99.2): H8S90_RS05230 (WP_187341529.1, 238 aa)
- pdxH, Pyridoxine/pyridoxamine 5'-phosphate oxidase (COG0259; EC 1.4.3.5): H8S90_RS17495 (WP_187339141.1, 215 aa)
Not found in this genome: pdxK (COG2240), SNZ1 (COG0214), SNZ2 (COG0311)
